Organism: Singulisphaera acidiphila DSM 18658, genome GCF_000242455.2 (Planctomycetota); 14 of 15 orthologous groups of one pathway present.

- NuoB, NADH:ubiquinone oxidoreductase 20 kD subunit (chain B) or related Fe-S oxidoreductase (COG0377; EC 7.1.1.2): SINAC_RS11220 (WP_315850097.1, 212 aa)
- NuoD, NADH:ubiquinone oxidoreductase 49 kD subunit (chain D) (COG0649; EC 7.1.1.2): SINAC_RS11230 (WP_015245755.1, 406 aa), SINAC_RS27215 (WP_237722772.1, 719 aa)
- NuoK, NADH:ubiquinone oxidoreductase subunit 11 or 4L (chain K) (COG0713; EC 7.1.1.2): SINAC_RS11265 (WP_015245762.1, 157 aa), SINAC_RS27245 (WP_015248790.1, 109 aa)
- NuoA, NADH:ubiquinone oxidoreductase subunit 3 (chain A) (COG0838; EC 7.1.1.2): SINAC_RS11215 (WP_044147517.1, 150 aa), SINAC_RS27230 (WP_015248787.1, 119 aa)
- NuoJ, NADH:ubiquinone oxidoreductase subunit 6 (chain J) (COG0839; EC 7.1.1.2): SINAC_RS11260 (WP_015245761.1, 282 aa), SINAC_RS27240 (WP_015248789.1, 228 aa)
- NuoC, NADH:ubiquinone oxidoreductase 27 kD subunit (chain C) (COG0852; EC 7.1.1.2): SINAC_RS11225 (WP_015245754.1, 177 aa), SINAC_RS27215 (WP_237722772.1, 719 aa)
- NuoH, NADH:ubiquinone oxidoreductase subunit 1 (chain H) (COG1005; EC 7.1.1.2): SINAC_RS11250 (WP_015245759.1, 348 aa), SINAC_RS27235 (WP_015248788.1, 444 aa)
- NuoN, NADH:ubiquinone oxidoreductase subunit 2 (chain N) (COG1007; EC 7.1.1.2): SINAC_RS11280 (WP_015245765.1, 523 aa), SINAC_RS27250 (WP_015248791.1, 593 aa)
- NuoM, NADH:ubiquinone oxidoreductase subunit 4 (chain M) (COG1008; EC 7.1.1.2): SINAC_RS06665 (WP_015244919.1, 579 aa), SINAC_RS11275 (WP_015245764.1, 557 aa), SINAC_RS24815 (WP_015248316.1, 507 aa)
- NuoL, Membrane H+-translocase/NADH:ubiquinone oxidoreductase subunit 5 (chain L)/Multisubunit Na+/H+ antiporter, MnhA subunit (COG1009; EC 7.1.1.2): SINAC_RS06670 (WP_015244920.1, 787 aa), SINAC_RS11270 (WP_020467649.1, 694 aa), SINAC_RS24810 (WP_015248315.1, 463 aa)
- NuoG, NADH dehydrogenase/NADH:ubiquinone oxidoreductase 75 kD subunit (chain G) (COG1034; EC 7.1.1.2): SINAC_RS11245 (WP_015245758.1, 590 aa)
- NuoI, Formate hydrogenlyase subunit 6/NADH:ubiquinone oxidoreductase 23 kD subunit (chain I) (COG1143; EC 7.1.1.2): SINAC_RS11255 (WP_015245760.1, 195 aa), SINAC_RS24865 (WP_015248325.1, 124 aa), SINAC_RS27220 (WP_015248785.1, 240 aa), SINAC_RS28675 (WP_015249068.1, 560 aa)
- NuoF, NADH:ubiquinone oxidoreductase, NADH-binding 51 kD subunit (chain F) (COG1894; EC 7.1.1.2): SINAC_RS11240 (WP_015245757.1, 462 aa)
- NuoE, NADH:ubiquinone oxidoreductase 24 kD subunit (chain E) (COG1905; EC 7.1.1.2): SINAC_RS11235 (WP_015245756.1, 172 aa)
Not found in this genome: NDUFA12 (COG3761)

Pathway or system: NADH dehydrogenase.
